Cobalamin transport and metabolism - Pseudomonas syringae pv. tomato DC3000
KEGG pathway pst04980
Organism: Pseudomonas syringae pv. tomato DC3000 (Prokaryotes > Bacteria > other Gammaproteobacteria > Pseudomonas)
The steps and any description are KEGG's general ones. This genome's genes are matched to them by orthology.
Class: Organismal Systems > Digestive system

## Interactions and regulation (reference wiring, genes placed by orthology)
- Key: -> activation, -| inhibition, => induced expression, =| repressed expression, --- binding, -+- dissociation, ..> indirect effect, -/- lost interaction, ... state change.
- PSPTO_4396 [MMAB] -> Cob(II)alamin (binding/association)

## Genes
- PSPTO_4396: ATP:cob(I)alamin adenosyltransferase, putative [K00798; EC 2.5.1.17]
- metH (PSPTO_2732): 5-methyltetrahydrofolate--homocysteine methyltransferase [K00548; EC 2.1.1.13]
